Starch and sucrose metabolism in Glutamicibacter sp.
Subsystem of Glutamicibacter_sp__S15_bc15__testmultiplegenomes_RAST_fbamodel_SEED_model (TheMEMOLab/SalmonMicrobialGenomeAtlas_SMGA), a genome-scale metabolic model of Glutamicibacter sp.. It holds 5 reactions and 9 genes.
The model file names no subsystems; reactions are grouped by the subsystem or pathway that their identifiers have in BiGG, VMH, KEGG or MetaCyc, so a group may be only a fragment of its pathway.

1. maltose glucohydrolase (rxn00022_c0), EC 3.2.1.20
   H2O + Maltose -> 2 D-Glucose  (cytosol_0)
   Genes: Glutamicibacter_sp._S15_bc15__testmultiplegenomes.RAST.CDS.1991

2. alpha,alpha-Trehalose:orthophosphate beta-D-glucosyltransferase (rxn01966_c0), EC 2.4.1.64
   Phosphate + TRHL <-> D-Glucose + beta-D-Glucose 1-phosphate  (cytosol_0)
   Genes: (Glutamicibacter_sp._S15_bc15__testmultiplegenomes.RAST.CDS.558 or Glutamicibacter_sp._S15_bc15__testmultiplegenomes.RAST.CDS.557) and (Glutamicibacter_sp._S15_bc15__testmultiplegenomes.RAST.CDS.557 or Glutamicibacter_sp._S15_bc15__testmultiplegenomes.RAST.CDS.558)

3. Maltose phosphate 1 beta D glucosyltransferase (rxn01132_c0), EC 2.4.1.8
   Phosphate + Maltose <-> D-Glucose + beta-D-Glucose 1-phosphate  (cytosol_0)
   Genes: Glutamicibacter_sp._S15_bc15__testmultiplegenomes.RAST.CDS.557 or Glutamicibacter_sp._S15_bc15__testmultiplegenomes.RAST.CDS.558

4. Trehalose-6-phosphate phosphohydrolase (rxn02004_c0), EC 3.1.3.12
   H2O + Trehalose 6-phosphate -> Phosphate + TRHL  (cytosol_0)
   Genes: Glutamicibacter_sp._S15_bc15__testmultiplegenomes.RAST.CDS.1074

5. cellobiose glucohydrolase (rxn00222_c0), EC 3.2.1.21, 3.2.1.74
   H2O + CELB -> 2 D-Glucose  (cytosol_0)
   Genes: Glutamicibacter_sp._S15_bc15__testmultiplegenomes.RAST.CDS.715 or Glutamicibacter_sp._S15_bc15__testmultiplegenomes.RAST.CDS.714 or Glutamicibacter_sp._S15_bc15__testmultiplegenomes.RAST.CDS.1025 or Glutamicibacter_sp._S15_bc15__testmultiplegenomes.RAST.CDS.661 or Glutamicibacter_sp._S15_bc15__testmultiplegenomes.RAST.CDS.12